Chloroalkane and chloroalkene degradation in unclassified Christensenellaceae-Catabacteriaceae (metagenomic species pangenome msp_1667)
Subsystem of Gut microbiome atlas model msp_1667, a genome-scale metabolic model of unclassified Christensenellaceae-Catabacteriaceae (metagenomic species pangenome msp_1667). It holds 5 reactions.
The model file names no subsystems; reactions are grouped by the subsystem or pathway that their identifiers have in BiGG, VMH, KEGG or MetaCyc, so a group may be only a fragment of its pathway.

1. Chloroacetaldehyde:NAD+ oxidoreductase, EC 1.2.1.3
   H2O + NAD + 2-Chloroethanal -> NADH + 2 H+ + Chloroacetic acid  (cytosol)

2. trans-3-Chloro-2-propene-1-ol:NAD+ oxidoreductase, EC 1.1.1.1
   NAD + trans-3-Chloro-2-propene-1-ol <-> NADH + H+ + 3-Chloroallyl aldehyde  (cytosol)

3. rxn03552, EC 1.2.1.3
   H2O + 3-Chloroallyl aldehyde -> 3 H+ + trans-3-Chloroacrylic acid  (cytosol)

4. cis-3-Chloro-2-propene-1-ol:NAD+ oxidoreductase, EC 1.1.1.1
   NAD + cis-3-Chloro-2-propene-1-ol <-> NADH + H+ + cis-3-Chloroallyl aldehyde  (cytosol)

5. rxn06890, EC 1.2.1.3
   H2O + cis-3-Chloroallyl aldehyde -> 3 H+ + cis-3-Chloroacrylic acid  (cytosol)